A KEGG organism pathway
Organism: Burkholderia cepacia DDS 7H-2 (Prokaryotes > Bacteria > Betaproteobacteria > Burkholderia)
Genes are placed on KEGG's reference pathway by orthology. The organism may not use every step.

[Reaction sequence 1 (genes listed for only part of it)]
1. D-Glyceraldehyde 3-phosphate + Pyruvate <=> 1-Deoxy-D-xylulose 5-phosphate. Pyruvate + D-Glyceraldehyde 3-phosphate <=> 1-Deoxy-D-xylulose 5-phosphate + CO2 (R05636, EC 2.2.1.7). Catalysed by 1-deoxy-D-xylulose-5-phosphate synthase: dxs (DM42_4176).
2. 1-Deoxy-D-xylulose 5-phosphate => 2-C-Methyl-D-erythritol 4-phosphate. 2-C-Methyl-D-erythritol 4-phosphate + NADP+ <=> 1-Deoxy-D-xylulose 5-phosphate + NADPH + H+ (R05688, EC 1.1.1.267). Catalysed by 1-deoxy-D-xylulose-5-phosphate reductoisomerase: dxr (DM42_3085).
3. 2-C-Methyl-D-erythritol 4-phosphate => 4-(Cytidine 5'-diphospho)-2-C-methyl-D-erythritol. 2-C-Methyl-D-erythritol 4-phosphate + CTP <=> 4-(Cytidine 5'-diphospho)-2-C-methyl-D-erythritol + Diphosphate (R05633, EC 2.7.7.60). Catalysed by 2-C-methyl-D-erythritol 4-phosphate cytidylyltransferase: ispD (DM42_3154).
4. 4-(Cytidine 5'-diphospho)-2-C-methyl-D-erythritol => 2-Phospho-4-(cytidine 5'-diphospho)-2-C-methyl-D-erythritol. 4-(Cytidine 5'-diphospho)-2-C-methyl-D-erythritol + ATP <=> 2-Phospho-4-(cytidine 5'-diphospho)-2-C-methyl-D-erythritol + ADP (R05634, EC 2.7.1.148). Catalysed by 4-diphosphocytidyl-2-C-methyl-D-erythritol kinase: ispE (DM42_2269).
5. 2-Phospho-4-(cytidine 5'-diphospho)-2-C-methyl-D-erythritol => 2-C-Methyl-D-erythritol 2,4-cyclodiphosphate. 2-Phospho-4-(cytidine 5'-diphospho)-2-C-methyl-D-erythritol <=> 2-C-Methyl-D-erythritol 2,4-cyclodiphosphate + CMP (R05637, EC 4.6.1.12). Catalysed by 2-C-methyl-D-erythritol 2,4-cyclodiphosphate synthase: ispF (DM42_3155).
6. 2-C-Methyl-D-erythritol 2,4-cyclodiphosphate => 1-Hydroxy-2-methyl-2-butenyl 4-diphosphate. 2-C-Methyl-D-erythritol 2,4-cyclodiphosphate + 2 Reduced ferredoxin <=> 1-Hydroxy-2-methyl-2-butenyl 4-diphosphate + H2O + 2 Oxidized ferredoxin (R08689, EC 1.17.7.1). Catalysed by (E)-4-hydroxy-3-methylbut-2-enyl-diphosphate synthase: ispG (DM42_3288). Alternatively: 1-Hydroxy-2-methyl-2-butenyl 4-diphosphate + H2O + Oxidized flavodoxin <=> 2-C-Methyl-D-erythritol 2,4-cyclodiphosphate + Reduced flavodoxin (R10859, EC 1.17.7.3). Catalysed by (E)-4-hydroxy-3-methylbut-2-enyl-diphosphate synthase: ispG.
7. 1-Hydroxy-2-methyl-2-butenyl 4-diphosphate => Isopentenyl diphosphate. 1-Hydroxy-2-methyl-2-butenyl 4-diphosphate + 2 Reduced ferredoxin + 2 H+ <=> Isopentenyl diphosphate + 2 Oxidized ferredoxin + H2O (R05884, EC 1.17.7.4). Catalysed by 4-hydroxy-3-methylbut-2-en-1-yl diphosphate reductase: ispH (DM42_2568), ispH (DM42_5246).
8. Isopentenyl diphosphate <=> Dimethylallyl diphosphate. Reaction R01123. No gene is listed for this step.

[Reaction sequence 2 (genes listed for only part of it)]
1. Dimethylallyl diphosphate + Isopentenyl diphosphate => Geranyl diphosphate. Dimethylallyl diphosphate + Isopentenyl diphosphate <=> Diphosphate + Geranyl diphosphate (R01658, EC 2.5.1.1). Catalysed by farnesyl diphosphate synthase: DM42_4177.
2. Geranyl diphosphate + Isopentenyl diphosphate => trans,trans-Farnesyl diphosphate. Geranyl diphosphate + Isopentenyl diphosphate <=> Diphosphate + trans,trans-Farnesyl diphosphate (R02003, EC 2.5.1.10). Catalysed by farnesyl diphosphate synthase: DM42_4177.
3. trans,trans-Farnesyl diphosphate + Isopentenyl diphosphate => Geranylgeranyl diphosphate. Reaction R02061. No gene is listed for this step.

[Further reactions]
* Acetyl-CoA <=> Acetoacetyl-CoA. 2 Acetyl-CoA <=> CoA + Acetoacetyl-CoA (R00238, EC 2.3.1.16, 2.3.1.9). Catalysed by acetyl-CoA C-acetyltransferase: DM42_2298, DM42_3312, DM42_7297, DM42_7363, DM42_3196, DM42_5898, DM42_6335.
* (S)-3-Hydroxy-3-methylglutaryl-CoA <=> (R)-Mevalonate. (R)-Mevalonate + CoA + 2 NAD+ <=> (S)-3-Hydroxy-3-methylglutaryl-CoA + 2 NADH + 2 H+ (R02081, EC 1.1.1.88). Catalysed by hydroxymethylglutaryl-CoA reductase: DM42_4560.
* trans-Anhydromevalonate 5-phosphate => Isopentenyl phosphate. trans-Anhydromevalonate 5-phosphate <=> Isopentenyl phosphate + CO2 (R12895, EC 4.1.1.126). Catalysed by flavin prenyltransferase: DM42_1336, DM42_5722.
* Geranyl diphosphate + Isopentenyl diphosphate => 2-cis,6-trans-Farnesyl diphosphate. Geranyl diphosphate + Isopentenyl diphosphate <=> 2-cis,6-trans-Farnesyl diphosphate + Diphosphate (R08528, EC 2.5.1.68). Catalysed by short-chain Z-isoprenyl diphosphate synthase: uppS (DM42_5933).
* 1-Hydroxy-2-methyl-2-butenyl 4-diphosphate => Dimethylallyl diphosphate. Dimethylallyl diphosphate + 2 Oxidized ferredoxin + H2O <=> 1-Hydroxy-2-methyl-2-butenyl 4-diphosphate + 2 Reduced ferredoxin + 2 H+ (R08210, EC 1.17.7.4). Catalysed by 4-hydroxy-3-methylbut-2-en-1-yl diphosphate reductase: ispH.
* trans,trans-Farnesyl diphosphate => di-trans,poly-cis-Undecaprenyl diphosphate. trans,trans-Farnesyl diphosphate + 8 Isopentenyl diphosphate <=> di-trans,poly-cis-Undecaprenyl diphosphate + 8 Diphosphate (R06447, EC 2.5.1.31). Catalysed by undecaprenyl diphosphate synthase: uppS (DM42_3083).
* trans,trans-Farnesyl diphosphate => all-trans-Octaprenyl diphosphate. trans,trans-Farnesyl diphosphate + 5 Isopentenyl diphosphate <=> all-trans-Octaprenyl diphosphate + 5 Diphosphate (R09248, EC 2.5.1.90). Catalysed by octaprenyl-diphosphate synthase: DM42_1259.
* S-Farnesyl protein => Protein C-terminal S-farnesyl-L-cysteine. S-Farnesyl protein + H2O <=> Protein C-terminal S-farnesyl-L-cysteine + Peptide (R09845, EC 3.4.24.84). Catalysed by STE24 endopeptidase: DM42_750.

[Compounds on the reference map, across all species]
Pyruvate; Acetyl-CoA; D-Glyceraldehyde 3-phosphate; Isopentenyl diphosphate; Dimethylallyl diphosphate; Acetoacetyl-CoA; Geranyl diphosphate; Geranylgeranyl diphosphate; (S)-3-Hydroxy-3-methylglutaryl-CoA; (R)-Mevalonate; trans,trans-Farnesyl diphosphate; (R)-5-Phosphomevalonate; (2E,6E)-Farnesol; (R)-5-Diphosphomevalonate; all-trans-Hexaprenyl diphosphate; cis-1,4-Polyisoprene; 2-trans,6-trans-Farnesal; all-trans-Nonaprenyl diphosphate; all-trans-Octaprenyl diphosphate; all-trans-Heptaprenyl diphosphate; Protein C-terminal S-farnesyl-L-cysteine; di-trans,poly-cis-Undecaprenyl diphosphate; Protein C-terminal S-farnesyl-L-cysteine methyl ester; Phytyl diphosphate; ditrans,polycis-Polyprenyl diphosphate; Polyprenol; 2-C-Methyl-D-erythritol 4-phosphate; 4-(Cytidine 5'-diphospho)-2-C-methyl-D-erythritol; 2-Phospho-4-(cytidine 5'-diphospho)-2-C-methyl-D-erythritol; 1-Deoxy-D-xylulose 5-phosphate; 2-C-Methyl-D-erythritol 2,4-cyclodiphosphate; 1-Hydroxy-2-methyl-2-butenyl 4-diphosphate; Isoprene; 2-cis,6-trans-Farnesyl diphosphate; all-trans-Decaprenyl diphosphate; trans,octacis-Decaprenyl diphosphate; Farnesylcysteine; 2-cis,6-cis-Farnesyl diphosphate; tritrans,heptacis-Undecaprenyl diphosphate; trans,polycis-Polyprenyl diphosphate; S-Farnesyl protein; trans,trans-Farnesyl phosphate; Isopentenyl phosphate; (R)-Mevalonate 3-phosphate; (R)-Mevalonate 3,5-bisphosphate; trans-Anhydromevalonate 5-phosphate

The pathway described above: Terpenoid backbone biosynthesis - Burkholderia cepacia DDS 7H-2
KEGG pathway bced00900
Class: Metabolism > Metabolism of terpenoids and polyketides

Terpenoids, also known as isoprenoids, are a large class of natural products consisting of isoprene (C5) units. There are two biosynthetic pathways, the mevalonate pathway and the non-mevalonate pathway or the MEP/DOXP pathway, for the terpenoid building blocks: isopentenyl diphosphate (IPP) and dimethylallyl diphosphate (DMAPP). The action of prenyltransferases then generates higher-order building blocks: geranyl diphosphate (GPP), farsenyl diphosphate (FPP), and geranylgeranyl diphosphate (GGPP), which are the precursors of monoterpenoids (C10), sesquiterpenoids (C15), and diterpenoids (C20), respectively. Condensation of these building blocks gives rise to the precursors of sterols (C30) and carotenoids (C40). The MEP/DOXP pathway is absent in higher animals and fungi, but in green plants the MEP/DOXP and mevalonate pathways co-exist in separate cellular compartments. The MEP/DOXP pathway, operating in the plastids, is responsible for the formation of essential oil monoterpenes and linalyl acetate, some sesquiterpenes, diterpenes, and carotenoids and phytol. The mevalonate pathway, operating in the cytosol, gives rise to triterpenes, sterols, and most sesquiterpenes.

[Related pathways]
* Glycolysis / Gluconeogenesis; Steroid biosynthesis; Ubiquinone and other terpenoid-quinone biosynthesis; Cysteine and methionine metabolism; Carotenoid biosynthesis; Sesquiterpenoid and triterpenoid biosynthesis
